N(7)-methylguanine-tRNA biosynthesis in Hoylesella enoeca

Class: tRNA modification. Proteins placed by automatic annotation (unreviewed entries).

Member: tRNA (guanine(46)-N(7))-methyltransferase (EC 2.1.1.33). Genes: trmB (AS203_03905, A0A0S2KJ71)
  guanosine(46) in tRNA + S-adenosyl-L-methionine = N(7)-methylguanosine(46) in tRNA + S-adenosyl-L-homocysteine [RHEA:42708]
